# Cell cycle organisation > cytokinesis > preprophase microtubule organization > microtubule orientation regulator (CLASP)

Organism: Vaccinium macrocarpon
Source: MapMan bin assignment (PLAZA 5.0)

Genes assigned to this bin (3):
- vmacro02730
- vmacro14772
- vmacro14774

Identifier: 13.4.1.4
Parent bin: Cell cycle organisation > cytokinesis > preprophase microtubule organization
